L-phenylalanine biosynthesis II

Organism: Zea mays
Source: CornCyc table of 20230103 (computationally predicted pathway/genome database)

Identifier: PWY-3462
Pathway class: L-phenylalanine Biosynthesis
Part of: superpathway of L-phenylalanine and L-tyrosine biosynthesis
Evidence in the reference record: computational

Summary (from the reference record of this pathway):
The three aromatic amino acids, tryptophan, tyrosine, and phenylalanine, derived from the common precursor chorismate, are not only constituents of proteins but also precursors of many secondary metabolites found in plants. There are two possible routes to synthesize phenylalanine from the intermediate prephenate: via arogenate by the activity of prephenate aminotransferase or via phenylpyruvate by the activity of prephenate dehydratase. The phenylpyruvate route has been confirmed in many microorganisms including E.coli and yeast. However, compiling evidence suggests that many plants employ the arogenate route. There is so far no evidence for the phenylpyruvate route in plants. Prephenate dehydratase has never been detected in any plants. Yet, the two alternative routes have been reported co-exist in many microorganisms. Arogenate is the branch-point and the immediate precursor for the synthesis of both tyrosine and phenylalanine. Arogenate dehydratase is the key enzyme channeling arogenate towards phenylalanine synthesis. Its activity is strongly feedback inhibited by phenylalanine.

Reactions in order:
1. chorismate => prephenate (EC 5.4.99.5; CHORISMATEMUT-RXN)
   enzyme: chorismate mutase, encoded by Zm00001eb152250, Zm00001eb179760, Zm00001d015509, Zm00001eb311210, Zm00001eb370320, GRMZM2G116087_P01
2. prephenate + L-aspartate <=> L-arogenate + oxaloacetate (EC 2.6.1.78; PREPHENATE-ASP-TRANSAMINE-RXN)
   no enzyme is linked to this step in the database
3. prephenate + L-glutamate <=> L-arogenate + 2-oxoglutarate (EC 2.6.1.79; PREPHENATE-TRANSAMINE-RXN)
   no enzyme is linked to this step in the database
   follows step 1
4. H+ + L-arogenate <=> CO2 + H2O + L-phenylalanine (EC 4.2.1.91; CARBOXYCYCLOHEXADIENYL-DEHYDRATASE-RXN)
   enzyme: arogenate dehydratase, encoded by Zm00001eb084260, Zm00001eb096110, Zm00001eb217510, Zm00001eb220150, Zm00001eb322550, Zm00001eb390770, Zm00001eb397170, Zm00001eb404610, Zm00001eb421790
   follows step 2

Genes (15): Zm00001eb152250, Zm00001eb179760, Zm00001d015509, Zm00001eb311210, Zm00001eb370320, GRMZM2G116087_P01, Zm00001eb084260, ADT6_2, Zm00001eb217510, Zm00001eb220150, Zm00001eb322550, Zm00001eb390770, Zm00001eb397170, Zm00001eb404610, Zm00001eb421790
